A KEGG organism pathway
Organism: Plantibacter sp. PA-3-X8 (Prokaryotes > Bacteria > Actinomycetota > Plantibacter)
The steps and any description are KEGG's general ones. This genome's genes are matched to them by orthology.

Reaction sequence 1
1) L-Glutamate => N-Acetyl-L-glutamate. Acetyl-CoA + L-Glutamate <=> CoA + N-Acetyl-L-glutamate (R00259, EC 2.3.1.1). Catalysed by amino-acid N-acetyltransferase: EAO79_08815; glutamate N-acetyltransferase / amino-acid N-acetyltransferase: argJ (EAO79_15265).
2) N-Acetyl-L-glutamate => N-Acetyl-L-glutamate 5-phosphate. ATP + N-Acetyl-L-glutamate <=> ADP + N-Acetyl-L-glutamate 5-phosphate (R02649, EC 2.7.2.8). Catalysed by acetylglutamate kinase: argB (EAO79_15260).
3) N-Acetyl-L-glutamate 5-phosphate => N-Acetyl-L-glutamate 5-semialdehyde. N-Acetyl-L-glutamate 5-semialdehyde + Orthophosphate + NADP+ <=> N-Acetyl-L-glutamate 5-phosphate + NADPH + H+ (R03443, EC 1.2.1.38). Catalysed by N-acetyl-gamma-glutamyl-phosphate reductase: EAO79_15270.
4) N-Acetyl-L-glutamate 5-semialdehyde => N-Acetylornithine. N-Acetylornithine + 2-Oxoglutarate <=> N-Acetyl-L-glutamate 5-semialdehyde + L-Glutamate (R02283, EC 2.6.1.11). Catalysed by acetylornithine/N-succinyldiaminopimelate aminotransferase: EAO79_15255.
5) N-Acetylornithine => L-Ornithine. N-Acetylornithine + H2O <=> Acetate + L-Ornithine (R00669, EC 3.5.1.16). Catalysed by acetylornithine deacetylase: EAO79_06140. Alternatively: N-Acetylornithine + L-Glutamate <=> L-Ornithine + N-Acetyl-L-glutamate (R02282, EC 2.3.1.35). Catalysed by glutamate N-acetyltransferase / amino-acid N-acetyltransferase: argJ.

Reaction sequence 2
1) Ammonia => L-Glutamine. ATP + L-Glutamate + Ammonia <=> ADP + Orthophosphate + L-Glutamine (R00253, EC 6.3.1.2). Catalysed by glutamine synthetase: EAO79_13430, glnA (EAO79_13440), glnT (EAO79_05185), EAO79_07735.
2) L-Glutamine => Carbamoyl phosphate. 2 ATP + L-Glutamine + HCO3- + H2O <=> 2 ADP + Orthophosphate + L-Glutamate + Carbamoyl phosphate (R00575, EC 6.3.5.5). Catalysed by carbamoyl-phosphate synthase large subunit: EAO79_13920; carbamoyl-phosphate synthase small subunit: EAO79_13915.
3) Carbamoyl phosphate => L-Citrulline. Carbamoyl phosphate + L-Ornithine <=> Orthophosphate + L-Citrulline (R01398, EC 2.1.3.3). Catalysed by ornithine carbamoyltransferase: EAO79_03070, argF (EAO79_15250).
4) L-Citrulline => N-(L-Arginino)succinate. ATP + L-Citrulline + L-Aspartate <=> AMP + Diphosphate + N-(L-Arginino)succinate (R01954, EC 6.3.4.5). Catalysed by argininosuccinate synthase: EAO79_04580.
5) N-(L-Arginino)succinate => L-Arginine. N-(L-Arginino)succinate <=> Fumarate + L-Arginine (R01086, EC 4.3.2.1). Catalysed by argininosuccinate lyase: argH (EAO79_15245).
6) L-Arginine => CO2 + Ammonia. L-Arginine + 2 H2O <=> L-Ornithine + CO2 + 2 Ammonia (R13308, EC 3.5.3.27). Catalysed by arginine dihydrolase: EAO79_02240.

Further reactions
* N-Acetyl-L-citrulline => L-Citrulline. N-Acetyl-L-citrulline + H2O <=> Acetate + L-Citrulline (R09107, EC 3.5.1.16). Catalysed by acetylornithine deacetylase: EAO79_06140.
* L-Arginine => L-Ornithine + Urea. L-Arginine + H2O <=> L-Ornithine + Urea (R00551, EC 3.5.3.1). Catalysed by arginase: EAO79_16270.
* L-Glutamate <=> Ammonia. L-Glutamate + NADP+ + H2O <=> 2-Oxoglutarate + Ammonia + NADPH + H+ (R00248, EC 1.4.1.4). Catalysed by glutamate dehydrogenase (NADP+): EAO79_01870.
* L-Glutamine => Ammonia. L-Glutamine + H2O <=> L-Glutamate + Ammonia (R00256, EC 3.5.1.2, 6.3.5.5). Catalysed by carbamoyl-phosphate synthase large subunit: EAO79_13920; carbamoyl-phosphate synthase small subunit: EAO79_13915; phosphoribosylformylglycinamidine synthase subunit PurQ / glutaminase: purQ (EAO79_08080).
* 2-Oxoglutarate => L-Glutamate. L-Alanine + 2-Oxoglutarate <=> Pyruvate + L-Glutamate (R00258, EC 2.6.1.2). Catalysed by alanine-synthesizing transaminase: EAO79_05125.
* 2-Oxoglutarate => L-Glutamate. L-Aspartate + 2-Oxoglutarate <=> Oxaloacetate + L-Glutamate (R00355, EC 2.6.1.1). Catalysed by aspartate aminotransferase: EAO79_00365.

Compounds on the reference map, across all species
CO2; Ammonia; L-Glutamate; 2-Oxoglutarate; L-Aspartate; L-Arginine; L-Glutamine; L-Ornithine; Urea; Fumarate; Carbamoyl phosphate; L-Citrulline; N-Acetylornithine; N-Acetyl-L-glutamate; Urea-1-carboxylate; N-Acetyl-L-glutamate 5-semialdehyde; N-(L-Arginino)succinate; N-Acetyl-L-glutamate 5-phosphate; N-Acetyl-L-citrulline; LysW-L-glutamate; LysW-L-glutamyl 5-phosphate; LysW-L-glutamate 5-semialdehyde; LysW-L-ornithine

The pathway described above: Arginine biosynthesis - Plantibacter sp. PA-3-X8
KEGG pathway plap00220
Class: Metabolism > Amino acid metabolism

Modules complete in this genome
* Ornithine biosynthesis, glutamate => ornithine (M00028)
* Arginine biosynthesis, ornithine => arginine (M00844)
* Ornithine-ammonia cycle (M00978)

Related pathways
* Citrate cycle (TCA cycle); Pyrimidine metabolism; Alanine, aspartate and glutamate metabolism; Arginine and proline metabolism; D-Amino acid metabolism; Nitrogen metabolism
